Siroheme biosynthesis in Pseudomonas endophytica

Class: Porphyrin-containing compound metabolism. Proteins placed by automatic annotation (unreviewed entries).

Sub-pathway: precorrin-2 from uroporphyrinogen III
Step 1 of 1: uroporphyrinogen-III C-methyltransferase (EC 2.1.1.107); precorrin-2 dehydrogenase (EC 1.3.1.76); sirohydrochlorin ferrochelatase (EC 4.99.1.4). Genes: cysG (AQS70_13325, A0A0N8VSA5)
  uroporphyrinogen III + 2 S-adenosyl-L-methionine = precorrin-2 + 2 S-adenosyl-L-homocysteine + H(+) [RHEA:32459]
  precorrin-2 + NAD(+) = sirohydrochlorin + NADH + 2 H(+) [RHEA:15613]
  siroheme + 2 H(+) = sirohydrochlorin + Fe(2+) [RHEA:24360]
